L-histidine degradation into L-glutamate in Glacieibacterium arshaanense

Class: Amino-acid degradation. Proteins placed by automatic annotation (unreviewed entries).

Sub-pathway: N-formimidoyl-L-glutamate from L-histidine
Step 1 of 3: histidine ammonia-lyase (EC 4.3.1.3). Genes: hutH (EUV02_09765, A0A4Y9EN32)
  L-histidine = trans-urocanate + NH4(+) [RHEA:21232]
Step 2 of 3: urocanate hydratase (EC 4.2.1.49). Genes: hutU (EUV02_09775, A0A4Y9EQ23)
  4-imidazolone-5-propanoate = trans-urocanate + H2O [RHEA:13101]
Step 3 of 3: imidazolonepropionase (EC 3.5.2.7). Genes: hutI (EUV02_09760, A0A4Y9EN07)
  4-imidazolone-5-propanoate + H2O = N-formimidoyl-L-glutamate [RHEA:23660]
